A KEGG organism pathway
Organism: Thioploca ingrica (Prokaryotes > Bacteria > other Gammaproteobacteria > Thioploca)
Projected from a reference pathway through KEGG orthologs, so not all of it need apply to this organism.

Genes:
- THII_2496: ribonuclease III [K03685; EC 3.1.26.3]
- THII_3659: oligoribonuclease [K13288; EC 3.1.-.-]

The pathway described above: Ribosome biogenesis in eukaryotes - Thioploca ingrica
KEGG pathway tig03008
Class: Genetic Information Processing > Translation
